Organism: Pantoea latae. Proteins placed by automatic annotation (unreviewed entries).

Sub-pathway: AMP from IMP
Step 1 of 2: adenylosuccinate synthase (EC 6.3.4.4). Genes: purA (B2J69_16600, A0A1V9DDI9)
  IMP + L-aspartate + GTP = N(6)-(1,2-dicarboxyethyl)-AMP + GDP + phosphate + 2 H(+) [RHEA:15753]
Step 2 of 2: adenylosuccinate lyase (EC 4.3.2.2). Genes: B2J69_18290 (A0A1V9DBZ0)
  N(6)-(1,2-dicarboxyethyl)-AMP = fumarate + AMP [RHEA:16853]
  (2S)-2-[5-amino-1-(5-phospho-beta-D-ribosyl)imidazole-4-carboxamido]succinate = 5-amino-1-(5-phospho-beta-D-ribosyl)imidazole-4-carboxamide + fumarate [RHEA:23920]

Not placed at a step:
Other members. Genes: B2J69_20120 (A0A1V9D9J3)

Pathway: AMP biosynthesis via de novo pathway (purine metabolism) in Pantoea latae.
